Organism: Sorghum bicolor
Source: MapMan bin assignment (PLAZA 5.0)

Genes assigned to this bin (1):
- LOC110432182 (probable calcium-binding protein CML13)

MapMan bin: DNA damage response > nucleotide excision repair (NER) > global genome nucleotide excision repair (GG-NER) > multifunctional centrin (CEN1/2)
Identifier: 14.6.1.1
Parent bin: DNA damage response > nucleotide excision repair (NER) > global genome nucleotide excision repair (GG-NER)
